Adenosylcobalamin biosynthesis in Vulgatibacter incomptus

Class: Cofactor biosynthesis. Proteins placed by automatic annotation (unreviewed entries).

Sub-pathway: adenosylcobalamin from cob(II)yrinate a,c-diamide
Step 2 of 7: corrinoid adenosyltransferase (EC 2.5.1.17). Genes: AKJ08_0502 (A0A0K1P9B8)
  2 cob(II)yrinate a,c diamide + reduced [electron-transfer flavoprotein] + 2 ATP = 2 adenosylcob(III)yrinate a,c-diamide + 2 triphosphate + oxidized [electron-transfer flavoprotein] + 3 H(+) [RHEA:11528]
  2 cob(II)alamin + reduced [electron-transfer flavoprotein] + 2 ATP = 2 adenosylcob(III)alamin + 2 triphosphate + oxidized [electron-transfer flavoprotein] + 3 H(+) [RHEA:28671]
